A KEGG organism pathway
Organism: Liquorilactobacillus mali (Prokaryotes > Bacteria > Bacilli > Liquorilactobacillus)
The steps and any description are KEGG's general ones. This genome's genes are matched to them by orthology.
Only part of this genome's gene assignments is listed here.

Reaction sequence 1
Step 1: D-Glucose 1-phosphate => dTDP-glucose. dTTP + D-Glucose 1-phosphate <=> Diphosphate + dTDP-glucose (R02328, EC 2.7.7.24). Catalysed by glucose-1-phosphate thymidylyltransferase: rfbA (LM596_04260), rfbA (LM596_04645).
Step 2: dTDP-glucose => dTDP-4-oxo-6-deoxy-D-glucose. dTDP-glucose <=> dTDP-4-oxo-6-deoxy-D-glucose + H2O (R06513, EC 4.2.1.46). Catalysed by dTDP-glucose 4,6-dehydratase: rfbB (LM596_04270), rfbB (LM596_04655).
Step 3: dTDP-4-oxo-6-deoxy-D-glucose <=> dTDP-4-dehydro-beta-L-rhamnose (R06514, EC 5.1.3.13). Catalysed by dTDP-4-dehydrorhamnose 3,5-epimerase: rfbC (LM596_04265), rfbC (LM596_04650), LM596_09845.
Step 4: dTDP-4-dehydro-beta-L-rhamnose => dTDP-L-rhamnose. dTDP-L-rhamnose + NADP+ <=> dTDP-4-dehydro-beta-L-rhamnose + NADPH + H+ (R02777, EC 1.1.1.133). Catalysed by dTDP-4-dehydrorhamnose reductase: rfbD (LM596_04275).

Further reactions
* D-Glucose 1-phosphate <=> D-Glucose 6-phosphate (R08639, EC 5.4.2.2). Catalysed by phosphoglucomutase: LM596_03260.
* 1D-myo-Inositol 3-phosphate => myo-Inositol. 1D-myo-Inositol 3-phosphate + H2O <=> myo-Inositol + Orthophosphate (R01187, EC 3.1.3.25). Catalysed by myo-inositol-1(or 4)-monophosphatase: LM596_07260.
* myo-Inositol => 2,4,6/3,5-Pentahydroxycyclohexanone. myo-Inositol + NAD+ <=> 2,4,6/3,5-Pentahydroxycyclohexanone + NADH + H+ (R01183, EC 1.1.1.18). Catalysed by myo-inositol 2-dehydrogenase / D-chiro-inositol 1-dehydrogenase: iolG (LM596_10890), LM596_10895, LM596_10900.
* D-Glucose => D-Glucose 6-phosphate. ATP + D-Glucose <=> ADP + D-Glucose 6-phosphate (R00299, EC 2.7.1.2). Catalysed by glucokinase: LM596_07890.

The pathway described above: Streptomycin biosynthesis - Liquorilactobacillus mali
KEGG pathway lmal00521
Class: Metabolism > Biosynthesis of other secondary metabolites

Streptomycin is an aminocyclitol-aminoglycoside antibiotic produced by Streptomyces griseus. Streptomycin consists of aminocyclitol (streptidine), 6-deoxyhexose (streptose), and N-methyl-L-glucosamine moieties, which are formed by independent biosynthetic pathways. All of the moieties are derived from D-glucose. The streptidine moiety is synthesized via myo-inositol, which is then oxidized at C-1 and transaminated to give scyllo-inosamine. After phosphorylation, the compound is transamidinated by arginine. The same procedure is repeated at the C-3 position. The streptose moiety is made from D-glucose via a dTDP-glucose pathway. The exact biosynthetic route for the N-methyl-L-glucosamine moiety is unknown, though the biosynthetic gene cluster have been proposed.

Modules complete in this genome
* dTDP-L-Rha biosynthesis, Glc-1P => dTDP-L-Rha (M00793)
